Pathway: Pantothenate and CoA biosynthesis - Borreliella burgdorferi ZS7
KEGG pathway bbz00770
Organism: Borreliella burgdorferi ZS7 (Prokaryotes > Bacteria > Spirochaetota > Borreliella)
Genes are placed on KEGG's reference pathway by orthology. The organism may not use every step.
Class: Metabolism > Metabolism of cofactors and vitamins

## Coenzyme A biosynthesis, pantothenate => CoA (module M00120, complete in this genome)
1) Pantothenate => D-4'-Phosphopantothenate. ATP + Pantothenate <=> ADP + D-4'-Phosphopantothenate (R03018, EC 2.7.1.33). Catalysed by type III pantothenate kinase: BbuZS7_0535.
2) D-4'-Phosphopantothenate => (R)-4'-Phosphopantothenoyl-L-cysteine. CTP + D-4'-Phosphopantothenate + L-Cysteine <=> CMP + Diphosphate + (R)-4'-Phosphopantothenoyl-L-cysteine (R04231, EC 6.3.2.5). Catalysed by phosphopantothenoylcysteine decarboxylase / phosphopantothenate---cysteine ligase: coaBC (BbuZS7_0842).
3) (R)-4'-Phosphopantothenoyl-L-cysteine => Pantetheine 4'-phosphate. (R)-4'-Phosphopantothenoyl-L-cysteine <=> Pantetheine 4'-phosphate + CO2 (R03269, EC 4.1.1.36). Catalysed by phosphopantothenoylcysteine decarboxylase / phosphopantothenate---cysteine ligase: coaBC.
4) Pantetheine 4'-phosphate <=> Dephospho-CoA. ATP + Pantetheine 4'-phosphate <=> Diphosphate + Dephospho-CoA (R03035, EC 2.7.7.3). Catalysed by pantetheine-phosphate adenylyltransferase: coaD (BbuZS7_0723).
5) Dephospho-CoA => CoA. ATP + Dephospho-CoA <=> ADP + CoA (R00130, EC 2.7.1.24). Catalysed by dephospho-CoA kinase: coaE (BbuZS7_0557).

## Further reactions
CoA + Apo-[acyl-carrier protein] => Acyl-carrier protein + Adenosine 3',5'-bisphosphate. CoA + Apo-[acyl-carrier protein] <=> Adenosine 3',5'-bisphosphate + Acyl-carrier protein (R01625, EC 2.7.8.7). Catalysed by holo-[acyl-carrier protein] synthase: BbuZS7_0010.
Pantetheine => Pantetheine 4'-phosphate. ATP + Pantetheine <=> ADP + Pantetheine 4'-phosphate (R02971, EC 2.7.1.33). Catalysed by type III pantothenate kinase: BbuZS7_0535.
N-((R)-Pantothenoyl)-L-cysteine => (R)-4'-Phosphopantothenoyl-L-cysteine. ATP + N-((R)-Pantothenoyl)-L-cysteine <=> ADP + (R)-4'-Phosphopantothenoyl-L-cysteine (R04391, EC 2.7.1.33). Catalysed by type III pantothenate kinase: BbuZS7_0535.

## Modules complete in this genome
Coenzyme A biosynthesis, pantothenate => CoA (M00120)
